One subsystem of AGORA2 Lactobacillus brevis KB290, a genome-scale metabolic model of Lactobacillus brevis KB290, version 2.01: 4 reactions and 4 genes.
Reactions are grouped by the subsystem they have in other AGORA2 strains.

1. adenylsuccinate lyase, EC 4.3.2.2
   N6-(1,2-Dicarboxyethyl)-AMP ⇌ AMP + Fumarate  (cytoplasm)
   Genes: LVISKB_RS01075 or WP_011667022.1 or LVISKB_RS01075 or WP_011667022.1

2. adenylosuccinate lyase, EC 4.3.2.2
   (S)-2-[5-Amino-1-(5-phospho-D-ribosyl)imidazole-4-carboxamido]succinate ⇌ 5-Amino-1-(5-Phospho-D-ribosyl)imidazole-4-carboxamide + Fumarate  (cytoplasm)
   Genes: WP_011667022.1 or LVISKB_RS01075 or WP_011667022.1 or LVISKB_RS01075

3. phosphoribosylaminoimidazole synthase, EC 6.3.3.1
   ATP + 2-(Formamido)-N1-(5-phospho-D-ribosyl)acetamidine → ADP + 5-amino-1-(5-phospho-D-ribosyl)imidazole + 2 H+ + phosphate  (cytoplasm)
   Genes: 1001583.3.223_11.peg

4. Phosphoribosylaminoimidazole carboxylase, EC 4.1.1.21
   5-amino-1-(5-phospho-D-ribosyl)imidazole + ATP + Bicarbonate → 5-amino-1-(5-phospho-D-ribosyl)imidazole-4-carboxylate + ADP + H+ + phosphate  (cytoplasm)
   Genes: 1001583.3.1541_9.peg

Subsystem: Purine synthesis